One subsystem of EMBL GEMs Enterococcus thailandicus F0711D 46, a genome-scale metabolic model of Enterococcus thailandicus F0711D 46: 15 reactions and 6 genes.
The model file names no subsystems; reactions are grouped by the subsystem or pathway that their identifiers have in BiGG, VMH, KEGG or MetaCyc, so a group may be only a fragment of its pathway.

- 3-Oxododecanoyl-CoA + CoA → Acetyl-CoA + Decanoyl-CoA (n-C10:0CoA) in the cytosol. Acetyl-CoA C-acyltransferase (decanoyl-CoA) (r) (EC 2.3.1.9), encoded by WP_082294074.1.
- 2 Acetyl-CoA ⇌ Acetoacetyl-CoA + CoA in the cytosol. Acetyl-CoA C-acetyltransferase (EC 2.3.1.9), encoded by WP_082294074.1 or WP_082904104.1.
- Acetyl-CoA + Butanoyl-CoA ⇌ 3-Oxohexanoyl-CoA + CoA in the cytosol. Acetyl-CoA C-acyltransferase (butanoyl-CoA) (r) (EC 2.3.1.9), encoded by WP_082294074.1 or WP_082904104.1.
- Acetyl-CoA + Hexanoyl-CoA (n-C6:0CoA) ⇌ 3-Oxooctanoyl-CoA + CoA in the cytosol. Acetyl-CoA C-acyltransferase (hexanoyl-CoA) (r) (EC 2.3.1.9), encoded by WP_082294074.1.
- Acetyl-CoA + Octanoyl-CoA (n-C8:0CoA) ⇌ 3-Oxodecanoyl-CoA + CoA in the cytosol. Acetyl-CoA C-acyltransferase (octanoyl-CoA) (r) (EC 2.3.1.9), encoded by WP_082294074.1.
- Acetyl-CoA + Dodecanoyl-CoA (n-C12:0CoA) ⇌ 3-Oxotetradecanoyl-CoA + CoA in the cytosol. Acetyl-CoA C-acyltransferase (dodecanoyl-CoA) (r) (EC 2.3.1.9), encoded by WP_082294074.1.
- Acetyl-CoA + Tetradecanoyl-CoA (n-C14:0CoA) ⇌ 3-Oxohexadecanoyl-CoA + CoA in the cytosol. Acetyl-CoA C-acyltransferase (tetradecanoyl-CoA) (r) (EC 2.3.1.9), encoded by WP_082294074.1.
- Acetyl-CoA + ATP + Bicarbonate → ADP + H+ + Malonyl-CoA + Phosphate in the cytosol. Acetyl-CoA carboxylase (EC 6.4.1.2), no gene assigned.
- Acyl carrier protein + Malonyl-CoA ⇌ CoA + Malonyl-[acyl-carrier protein] in the cytosol. Malonyl-CoA-ACP transacylase (EC 2.3.1.86), encoded by WP_067480865.1 and acpP.
- Acetyl-ACP + H+ + Malonyl-[acyl-carrier protein] → Acyl carrier protein + Acetoacetyl-ACP + CO2 in the cytosol. Beta-ketoacyl-ACP synthase (EC 2.3.1.86), encoded by CK496_RS08185 or fabF.
- Acyl carrier protein + Acetyl-CoA ⇌ Acetyl-ACP + CoA in the cytosol. Acetyl-CoA ACP transacylase (EC 2.3.1.86), encoded by CK496_RS08185 or (CK496_RS08185 and acpP).
- Acetyl-CoA + H+ + Malonyl-[acyl-carrier protein] → Acetoacetyl-ACP + CO2 + CoA in the cytosol. Beta-ketoacyl-ACP synthase (2) (EC 2.3.1.180), encoded by CK496_RS08185.
- H+ + Malonyl-[acyl-carrier protein] → Acetyl-ACP + CO2 in the cytosol. Malonyl-ACP decarboxylase (EC 4.1.1.87), encoded by CK496_RS08185.
- FAD + Stearoyl-CoA (n-C18:0CoA) ⇌ FADH2 + Trans-Octadec-2-enoyl-CoA in the cytosol. Acyl-CoA dehydrogenase (octadecanoyl-CoA), no gene assigned.
- Octadecenoyl-CoA (n-C18:1CoA) ⇌ Trans-Octadec-2-enoyl-CoA in the cytosol. 3-cis-2-trans-enoyl-CoA isomerase (EC 5.3.3.8), no gene assigned.

Genes: WP_082294074.1, WP_082904104.1, CK496_RS08185, acpP, fabF, WP_067480865.1

Subsystem: Membrane Lipid Metabolism